OMG
Organism: Bos taurus

Receptors in cell-cell communication lists:
- LINGO1: listed by ConnectomeDB2025; inferred from the human pair; PMID 14966521
- PTPRD: listed by ConnectomeDB2025; inferred from the human pair; PMID 36178190
- PTPRF (Receptor-type tyrosine-protein phosphatase F): listed by ConnectomeDB2025; inferred from the human pair; PMID 36178190
- PTPRS: listed by ConnectomeDB2025; inferred from the human pair; PMID 36178190
- PTPRU: listed by ConnectomeDB2025; inferred from the human pair; PMID 36178190
- RTN4R: listed by ConnectomeDB2025; inferred from the human pair; PMID 12068310, 12839991
- RTN4RL1: listed by ConnectomeDB2025; inferred from the human pair; PMID 12068310